Protein glycosylation in Microbacterium schleiferi

Class: Protein modification. Proteins placed by automatic annotation (unreviewed entries).

Other members. Genes: IT882_11175 (A0A7S8MV82)
